MapMan bin: Vesicle trafficking > Golgi-ER retrograde trafficking > vesicle tethering
Species: Coffea canephora
Database: MapMan bin assignment (PLAZA 5.0)
Identifier: 22.2.3
Parent bin: Vesicle trafficking > Golgi-ER retrograde trafficking
Child terms with annotated genes: Vesicle trafficking > Golgi-ER retrograde trafficking > vesicle tethering > COG tethering complex (9); Vesicle trafficking > Golgi-ER retrograde trafficking > vesicle tethering > DSL1 tethering complex (4)

Vesicle trafficking > Golgi-ER retrograde trafficking > vesicle tethering > COG tethering complex (9):
- Cc07_g18860
- Cc08_g05630
- Cc06_g21420
- Cc05_g09680
- Cc06_g12780
- Cc08_g10930
- Cc02_g04280
- Cc07_g20650
- Cc06_g20470

Vesicle trafficking > Golgi-ER retrograde trafficking > vesicle tethering > DSL1 tethering complex (4):
Cc04_g17070, Cc02_g01170, Cc05_g08450, Cc00_g21460
